Organism: Solanum lycopersicum
Source: MapMan bin assignment (MapMan store resource 539)

Genes assigned to this bin (3):
- LOC101250791 (protein NRT1/ PTR FAMILY 4.6-like)
- LOC101256179 (protein NRT1/ PTR FAMILY 4.6-like)
- LOC101256483 (protein NRT1/ PTR FAMILY 4.6-like)

MapMan bin: Phytohormone action > abscisic acid > transport > abscisic acid transporter (AIT)
Identifier: 11.1.4.1
Parent bin: Phytohormone action > abscisic acid > transport
